Organism: Tetranychus urticae. Proteins placed by automatic annotation (unreviewed entries).

Member. Genes: 107366813 (T1KRP3)
  N-(9Z-octadecenoyl)-sphing-4-enine + UDP-alpha-D-xylose = beta-D-xylosyl-(1<->1')-N-(9Z-octadecenoyl)-sphing-4-enine + UDP + H(+) [RHEA:70247]
  UDP-alpha-D-xylose + an N-acylsphing-4-enine = a beta-D-xylosyl-(1<->1')-N-acylsphing-4-enine + UDP + H(+) [RHEA:70243]
Other members. Genes: 107361924 (T1KA74), 107366570 (T1KQY0)

Pathway: sphingolipid metabolism (lipid metabolism) in Tetranychus urticae.
